# Lipid metabolism > lipid trafficking > endoplasmic reticulum-plastid lipid transfer > TGD lipid importer complex > ATPase component TGD3

Organism: Chara braunii
Source: MapMan bin assignment (PLAZA 5.0)

Genes assigned to this bin (1):
- CBR_g23946

Identifier: 5.8.2.2.3
Parent bin: Lipid metabolism > lipid trafficking > endoplasmic reticulum-plastid lipid transfer > TGD lipid importer complex
